Organism: Mus musculus (translated from human by orthology)
Evidence: text mining, prediction, high-throughput screens or automatic expansion of pathway diagrams; not curated as such by hand

Text-mined or predicted regulation:
1. Transcription factors without a cited paper, each regulates transcription of [this gene product]: Ctcf, Esr1, Fos, Foxa1, Stat1, Tfap2c, Znf263 [PAZAR, DoRothEA confidence D]; Esr2, Klf5, Myc, Smad5, Zbtb11 [ReMap, DoRothEA confidence D]; Gabpa [ENCODE-proximal, ReMap, DoRothEA confidence D]

Target: Vps9d1
Identifier: Q8C190
Protein name: VPS9 domain-containing protein 1